Urea cycle in Peribacillus loiseleuriae

Class: Nitrogen metabolism. Proteins placed by automatic annotation (unreviewed entries).

Sub-pathway: L-ornithine and urea from L-arginine
Step 1 of 1: arginase (EC 3.5.3.1). Genes: AC625_12920 (A0A0K9GUI6)
  L-arginine + H2O = urea + L-ornithine [RHEA:20569]
